# Chromatin organisation > post-translational histone modification > histone deacetylation > HD1 histone deacetylase family > class-I histone deacetylase activities > SNL-HDA19 histone deacetylase complex > deacetylase component HDA19

Organism: Cenchrus purpureus
Source: MapMan bin assignment (PLAZA 5.0)

Genes assigned to this bin (4):
- GWHGAORA029659
- GWHGAORA002454
- GWHGAORA056850
- GWHGAORA015834

Identifier: 12.3.2.1.1.2.1
Parent bin: Chromatin organisation > post-translational histone modification > histone deacetylation > HD1 histone deacetylase family > class-I histone deacetylase activities > SNL-HDA19 histone deacetylase complex
